Molybdopterin biosynthesis in Galbitalea soli

Class: Cofactor biosynthesis. Proteins placed by automatic annotation (unreviewed entries).

Member: molybdopterin molybdotransferase (EC 2.10.1.1). Genes: G3T37_05220 (A0A7C9PMF5), G3T37_13110 (A0A7C9PPH7)
  adenylyl-molybdopterin + molybdate = Mo-molybdopterin + AMP + H(+) [RHEA:35047]
Member: GTP 3',8-cyclase (EC 4.1.99.22). Genes: moaA (G3T37_05300, A0A7C9PMF3)
  GTP + AH2 + S-adenosyl-L-methionine = (8S)-3',8-cyclo-7,8-dihydroguanosine 5'-triphosphate + 5'-deoxyadenosine + L-methionine + A + H(+) [RHEA:49576]
Member: cyclic pyranopterin monophosphate synthase (EC 4.6.1.17). Genes: moaC (G3T37_05215, A0A7C9PM69)
  (8S)-3',8-cyclo-7,8-dihydroguanosine 5'-triphosphate = cyclic pyranopterin phosphate + diphosphate [RHEA:49580]
Other members. Genes: G3T37_05210 (A0A7C9PMI1)
